Organism: Brevibacterium picturae. Proteins placed by automatic annotation (unreviewed entries).

Member: pyridoxal 5'-phosphate synthase (glutamine hydrolyzing) (EC 4.3.3.6). Genes: pdxS (SAMN04489751_0154, A0A1H1L8C5)
  aldehydo-D-ribose 5-phosphate + D-glyceraldehyde 3-phosphate + L-glutamine = pyridoxal 5'-phosphate + L-glutamate + phosphate + 3 H2O + H(+) [RHEA:31507]
Member: pyridoxal 5'-phosphate synthase (glutamine hydrolyzing) (EC 4.3.3.6); glutaminase (EC 3.5.1.2). Genes: pdxT (SAMN04489751_0155, A0A1H1L830)
  aldehydo-D-ribose 5-phosphate + D-glyceraldehyde 3-phosphate + L-glutamine = pyridoxal 5'-phosphate + L-glutamate + phosphate + 3 H2O + H(+) [RHEA:31507]
  L-glutamine + H2O = L-glutamate + NH4(+) [RHEA:15889]

Pathway: pyridoxal 5'-phosphate biosynthesis (cofactor biosynthesis) in Brevibacterium picturae.
